alpha-Linolenic acid metabolism - Toxoplasma gondii
KEGG pathway tgo00592
Organism: Toxoplasma gondii (Eukaryotes > Protists > Alveolates > Apicomplexans)
Derived from the reference map by orthology, which does not show that the pathway is active here.
Class: Metabolism > Lipid metabolism

Reactions
  OPC8-CoA => trans-2-Enoyl-OPC8-CoA. OPC8-CoA + FAD <=> trans-2-Enoyl-OPC8-CoA + FADH2 (R07888, EC 1.3.3.6). Catalysed by acyl-CoA oxidase: TGME49_247500 (7899263), TGME49_231900 (7899813), TGME49_315480 (7897741).
  3-Oxo-OPC8-CoA => OPC6-CoA. OPC6-CoA + Acetyl-CoA <=> CoA + 3-Oxo-OPC8-CoA (R07891, EC 2.3.1.16). Catalysed by acetyl-CoA acyltransferase 1: TGME49_273740 (7894538).
  OPC6-CoA => trans-2-Enoyl-OPC6-CoA. OPC6-CoA + FAD <=> trans-2-Enoyl-OPC6-CoA + FADH2 (R07892, EC 1.3.3.6). Catalysed by acyl-CoA oxidase: TGME49_247500, TGME49_231900, TGME49_315480.
  3-Oxo-OPC6-CoA => OPC4-CoA. OPC4-CoA + Acetyl-CoA <=> CoA + 3-Oxo-OPC6-CoA (R07895, EC 2.3.1.16). Catalysed by acetyl-CoA acyltransferase 1: TGME49_273740.
  OPC4-CoA => trans-2-Enoyl-OPC4-CoA. OPC4-CoA + FAD <=> trans-2-Enoyl-OPC4-CoA + FADH2 (R07896, EC 1.3.3.6). Catalysed by acyl-CoA oxidase: TGME49_247500, TGME49_231900, TGME49_315480.
  3-Oxo-OPC4-CoA => (+)-7-Isojasmonic acid CoA. (+)-7-Isojasmonic acid CoA + Acetyl-CoA <=> CoA + 3-Oxo-OPC4-CoA (R07899, EC 2.3.1.16). Catalysed by acetyl-CoA acyltransferase 1: TGME49_273740.
